A KEGG organism pathway
Organism: Aerophototrophica crusticola (Prokaryotes > Bacteria > Alphaproteobacteria > Aerophototrophica)
Projected from a reference pathway through KEGG orthologs, so not all of it need apply to this organism.
Only part of this genome's gene assignments is listed here.

[Interactions and regulation (reference wiring, genes placed by orthology)]
Nitrogen is linked to HHL28_07065 [ntrY] (relation type not given).

[Genes]
ccoN (HHL28_06005): cytochrome c oxidase cbb3-type subunit I [K00404; EC 7.1.1.9]
ccoO (HHL28_06010): cytochrome c oxidase cbb3-type subunit II [K00405]
petA (HHL28_14890): ubiquinol-cytochrome c reductase iron-sulfur subunit [K00411; EC 7.1.1.8]
cydB (HHL28_08835): cytochrome bd ubiquinol oxidase subunit II [K00426; EC 7.1.1.7]
HHL28_11060: protein-glutamate O-methyltransferase [K00575; EC 2.1.1.80]
HHL28_02575: acetyl-CoA C-acetyltransferase [K00626; EC 2.3.1.9]
HHL28_12310: acetyl-CoA C-acetyltransferase [K00626; EC 2.3.1.9]
motA (HHL28_16425): flagellar motor stator protein MotA [K02556]
rpoN (HHL28_01780): RNA polymerase sigma-54 factor [K03092]
HHL28_10920: DegQ family serine endoprotease [K04771; EC 3.4.21.107]
HHL28_02000: two-component system, NarL family, response regulator DegU [K07692]
ntrC (HHL28_07060): two-component system, NtrC family, nitrogen regulation response regulator GlnG [K07712]
ddpX (HHL28_16010): zinc D-Ala-D-Ala dipeptidase [K08641; EC 3.4.13.22]
HHL28_05635: c-type cytochrome [K08738]
pyp (HHL28_16855): two-component system, chemotaxis family, sensor kinase Cph1 [K11354; EC 2.7.13.3]
HHL28_07065: PAS domain-containing sensor histidine kinase [K13598; EC 2.7.13.3]

The pathway described above: Two-component system - Aerophototrophica crusticola
KEGG pathway acru02020
Class: Environmental Information Processing > Signal transduction
